Pathway: Nicotinate and nicotinamide metabolism - Oceanithermus profundus
KEGG pathway opr00760
Organism: Oceanithermus profundus (Prokaryotes > Bacteria > Deinococcota > Oceanithermus)
The steps and any description are KEGG's general ones. This genome's genes are matched to them by orthology.
Class: Metabolism > Metabolism of cofactors and vitamins

Reactions:
* Nicotinate D-ribonucleotide <=> Deamino-NAD+. ATP + Nicotinate D-ribonucleotide <=> Diphosphate + Deamino-NAD+ (R03005, EC 2.7.7.18). Catalysed by nicotinate-nucleotide adenylyltransferase: Ocepr_0541.
* Deamino-NAD+ => NAD+. ATP + Deamino-NAD+ + Ammonia <=> AMP + Diphosphate + NAD+ (R00189, EC 6.3.1.5). Catalysed by NAD+ synthase: Ocepr_0355.
* Nicotinate D-ribonucleotide <=> Nicotinate. Nicotinate D-ribonucleotide + Diphosphate + ADP + Orthophosphate <=> Nicotinate + 5-Phospho-alpha-D-ribose 1-diphosphate + ATP + H2O + H+ (R01724, EC 6.3.4.21). Catalysed by nicotinate phosphoribosyltransferase: Ocepr_0500.
* Nicotinate D-ribonucleotide => Nicotinate D-ribonucleoside. Nicotinate D-ribonucleotide + H2O <=> Nicotinate D-ribonucleoside + Orthophosphate (R03346, EC 3.1.3.5). Catalysed by 5'/3'-nucleotidase: 5'-nucleotidase (Ocepr_0137); 5'-nucleotidase / UDP-sugar diphosphatase: Ocepr_0886.
* Nicotinate D-ribonucleoside <=> Nicotinate. Nicotinate D-ribonucleoside + Orthophosphate <=> Nicotinate + alpha-D-Ribose 1-phosphate + H+ (R02295, EC 2.4.2.1). Catalysed by purine-nucleoside phosphorylase: Ocepr_0836; purine-nucleoside phosphorylase: Ocepr_0785.
* Nicotinamide D-ribonucleotide <=> NAD+. ATP + Nicotinamide D-ribonucleotide <=> Diphosphate + NAD+ (R00137, EC 2.7.7.18). Catalysed by nicotinate-nucleotide adenylyltransferase: Ocepr_0541.
* NAD+ => Nicotinamide. NAD+ + Histone N6-acetyl-L-lysine + H2O <=> Nicotinamide + Histone-L-lysine + O-Acetyl-ADP-ribose + H+ (R10633, EC 2.3.1.286). Catalysed by NAD-dependent protein deacetylase/lipoamidase: Ocepr_1504.
* NAD+ => Nicotinamide. NAD+ + Protein N6-acetyl-L-lysine + H2O <=> Nicotinamide + Protein lysine + O-Acetyl-ADP-ribose + H+ (R10634, EC 2.3.1.286). Catalysed by NAD-dependent protein deacetylase/lipoamidase: Ocepr_1504.
* NAD+ <=> NADP+. NADPH + NAD+ + H+ <=> NADP+ + NADH + H+ (R13176, EC 7.1.1.1). Catalysed by proton-translocating NAD(P)+ transhydrogenase subunit alpha: Ocepr_1814, Ocepr_1815; proton-translocating NAD(P)+ transhydrogenase subunit beta: Ocepr_1813.
* Nicotinamide D-ribonucleotide => Nicotinamide-beta-riboside. Nicotinamide D-ribonucleotide + H2O <=> Nicotinamide-beta-riboside + Orthophosphate (R02323, EC 3.1.3.5). Catalysed by 5'/3'-nucleotidase: 5'-nucleotidase; 5'-nucleotidase / UDP-sugar diphosphatase: Ocepr_0886.
* Nicotinamide-beta-riboside <=> Nicotinamide. Nicotinamide-beta-riboside + Orthophosphate <=> Nicotinamide + alpha-D-Ribose 1-phosphate (R02294, EC 2.4.2.1). Catalysed by purine-nucleoside phosphorylase: Ocepr_0836; purine-nucleoside phosphorylase: Ocepr_0785.
